# Valine, leucine and isoleucine degradation - Alkalibacterium sp. f15
KEGG pathway alkf00280
Organism: Alkalibacterium sp. f15 (Prokaryotes > Bacteria > Bacilli > Alkalibacterium)
The steps and any description are KEGG's general ones. This genome's genes are matched to them by orthology.
Only part of this genome's gene assignments is listed here.
Class: Metabolism > Amino acid metabolism

Reactions:
4-Methyl-2-oxopentanoate + Thiamin diphosphate => 3-Methyl-1-hydroxybutyl-ThPP. 4-Methyl-2-oxopentanoate + Thiamin diphosphate <=> 3-Methyl-1-hydroxybutyl-ThPP + CO2 (R07601, EC 1.2.4.4). Catalysed by 2-oxoisovalerate dehydrogenase E1 component subunit alpha: ACO1PF_08885.
3-Methyl-1-hydroxybutyl-ThPP + Enzyme N6-(lipoyl)lysine <=> [Dihydrolipoyllysine-residue (2-methylpropanoyl)transferase] S-(3-methylbutanoyl)dihydrolipoyllysine + Thiamin diphosphate (R07602, EC 1.2.4.4). Catalysed by 2-oxoisovalerate dehydrogenase E1 component subunit alpha: ACO1PF_08885.
Enzyme N6-(dihydrolipoyl)lysine => Enzyme N6-(lipoyl)lysine. Enzyme N6-(dihydrolipoyl)lysine + NAD+ <=> Enzyme N6-(lipoyl)lysine + NADH + H+ (R07618, EC 1.8.1.4). Catalysed by dihydrolipoyl dehydrogenase: lpdA (ACO1PF_01440), lpdA (ACO1PF_08880).
3-Methyl-2-oxobutanoic acid + Thiamin diphosphate => 2-Methyl-1-hydroxypropyl-ThPP. 3-Methyl-2-oxobutanoic acid + Thiamin diphosphate <=> 2-Methyl-1-hydroxypropyl-ThPP + CO2 (R07599, EC 1.2.4.4). Catalysed by 2-oxoisovalerate dehydrogenase E1 component subunit alpha: ACO1PF_08885.
2-Methyl-1-hydroxypropyl-ThPP + Enzyme N6-(lipoyl)lysine <=> [Dihydrolipoyllysine-residue (2-methylpropanoyl)transferase] S-(2-methylpropanoyl)dihydrolipoyllysine + Thiamin diphosphate (R07600, EC 1.2.4.4). Catalysed by 2-oxoisovalerate dehydrogenase E1 component subunit alpha: ACO1PF_08885.
(S)-3-Methyl-2-oxopentanoic acid + Thiamin diphosphate => 2-Methyl-1-hydroxybutyl-ThPP. (S)-3-Methyl-2-oxopentanoic acid + Thiamin diphosphate <=> 2-Methyl-1-hydroxybutyl-ThPP + CO2 (R07603, EC 1.2.4.4). Catalysed by 2-oxoisovalerate dehydrogenase E1 component subunit alpha: ACO1PF_08885.
Enzyme N6-(lipoyl)lysine + 2-Methyl-1-hydroxybutyl-ThPP => [Dihydrolipoyllysine-residue (2-methylpropanoyl)transferase] S-(2-methylbutanoyl)dihydrolipoyllysine + Thiamin diphosphate. 2-Methyl-1-hydroxybutyl-ThPP + Enzyme N6-(lipoyl)lysine <=> [Dihydrolipoyllysine-residue (2-methylpropanoyl)transferase] S-(2-methylbutanoyl)dihydrolipoyllysine + Thiamin diphosphate (R07604, EC 1.2.4.4). Catalysed by 2-oxoisovalerate dehydrogenase E1 component subunit alpha: ACO1PF_08885.
